Organism: Rattus norvegicus (translated from human by orthology)

Regulation collected from pathway and interaction resources:
Nr1i2 (Nuclear receptor subfamily 1 group I member 2) induces transcription of [this gene product] [HTRI, HTRIdb, DoRothEA confidence D; PMID 19129222]
Binding partners, no direction known: A6JLZ9 [HINT, HuRI, IntAct; PMID 33961781, 25416956, 32296183]; Atxn1 [HPRD, SPIKE; PMID 16713569]; Crx [HuRI, IntAct; PMID 25416956, 32296183]; Fhl2 [HINT, HuRI, IntAct; PMID 33961781, 32296183]; Fhl3 [HINT, HuRI, IntAct; PMID 33961781, 25416956, 32296183]; Gmcl1 [HuRI, IntAct; PMID 27107012, 32296183]; Hspb8 [HINT, HuRI, IntAct; PMID 33961781, 25416956, 32296183]; Pogz [HuRI, IntAct; PMID 27107012, 32296183]; Traf1 [HuRI, IntAct; PMID 25416956, 32296183]

Target: Qrich1
Identifier: A0A8I6AW46